One subsystem of Hypericibacter-adhaerens (paromita98/RECONSTRUCTION-OF-GENOME-SCALE-METABOLIC-MODEL), a genome-scale metabolic model of Hypericibacter adhaerens: 5 reactions and 5 genes.

1. N6-(1,2-dicarboxyethyl)AMP AMP-lyase (fumarate-forming), EC 4.3.2.2
   Adenylosuccinate <-> AMP + Fumarate  (cytosol)
   Genes: NZ_CP042582_1_4032937_4034217 or NZ_CP042582_1_5338721_5337408

2. 1-(5'-Phosphoribosyl)-5-amino-4-(N-succinocarboxamide)-imidazole AMP-lyase, EC 4.3.2.2
   SAICAR <-> H+ + Fumarate + AICAR  (cytosol)
   Genes: NZ_CP042582_1_4032937_4034217 or NZ_CP042582_1_5338721_5337408

3. 10-Formyltetrahydrofolate:5'-phosphoribosyl-5-amino-4-imidazolecarboxamide formyltransferase, EC 2.1.2.3
   10-Formyltetrahydrofolate + AICAR <-> Tetrahydrofolate + FAICAR  (cytosol)
   Genes: NZ_CP042582_1_5711477_5709906

4. IMP 1,2-hydrolase (decyclizing), EC 3.5.4.10
   H2O + IMP <-> FAICAR  (cytosol)
   Genes: NZ_CP042582_1_5711477_5709906

5. 1-(5-Phosphoribosyl)-5-amino-4-carboxyimidazole:L-aspartate ligase (ADP-forming), EC 6.3.2.6
   ATP + L-Aspartate + 5'-Phosphoribosyl-4-carboxy-5-aminoimidazole -> Phosphate + H+ + ADP + SAICAR  (cytosol)
   Genes: NZ_CP042582_1_3799475_3798543 or NZ_CP042582_1_4036159_4036920

Subsystem: inosine-5'-phosphate biosynthesis II